UDP-alpha-D-glucuronate biosynthesis in Terrabacter aerolatus

Class: Nucleotide-sugar biosynthesis. Proteins placed by automatic annotation (unreviewed entries).

Sub-pathway: UDP-alpha-D-glucuronate from UDP-alpha-D-glucose
Step 1 of 1: UDP-glucose 6-dehydrogenase (EC 1.1.1.22). Genes: TAE01_14930 (A0A512CZP6)
  UDP-alpha-D-glucose + 2 NAD(+) + H2O = UDP-alpha-D-glucuronate + 2 NADH + 3 H(+) [RHEA:23596]
